One subsystem of Gut microbiome atlas model msp_0294, a genome-scale metabolic model of Butyrivibrio sp. CAG:318 (metagenomic species pangenome msp_0294): 71 reactions.
The model file names no subsystems; reactions are grouped by the subsystem or pathway that their identifiers have in BiGG, VMH, KEGG or MetaCyc, so a group may be only a fragment of its pathway.

1. ATP phosphohydrolase (protein-secreting), EC 3.6.1.3, 3.6.1.5, 3.6.1.8, 3.6.1.15, 3.6.3.1, 3.6.3.2, 3.6.3.3, 3.6.3.4, 3.6.3.5, 3.6.3.6, 3.6.3.7, 3.6.3.8, 3.6.3.9, 3.6.3.10, 3.6.3.11, 3.6.3.12, 3.6.3.14, 3.6.3.15, 3.6.3.16, 3.6.3.17, 3.6.3.18, 3.6.3.19, 3.6.3.20, 3.6.3.21, 3.6.3.22, 3.6.3.23, 3.6.3.24, 3.6.3.25, 3.6.3.26, 3.6.3.27, 3.6.3.28, 3.6.3.29, 3.6.3.30, 3.6.3.31, 3.6.3.32, 3.6.3.33, 3.6.3.34, 3.6.3.35, 3.6.3.36, 3.6.3.37, 3.6.3.38, 3.6.3.39, 3.6.3.40, 3.6.3.41, 3.6.3.42, 3.6.3.43, 3.6.3.44, 3.6.3.46, 3.6.3.47, 3.6.3.48, 3.6.3.49, 3.6.3.50, 3.6.3.51, 3.6.3.52, 3.6.3.53, 3.6.4.1, 3.6.4.2, 3.6.4.3, 3.6.4.4, 3.6.4.5, 3.6.4.6, 3.6.4.7, 3.6.4.8, 3.6.4.9, 3.6.4.10, 3.6.4.11, 3.6.1.-
   H2O + ATP → ADP + Phosphate + H+  (cytosol)

2. ATP pyrophosphate-lyase (cyclizing), EC 4.6.1.1
   ATP → PPi + cAMP  (cytosol)

3. P1,P4-Bis(5'-nucleosyl)-tetraphosphate nucleotidebisphosphohydrolase, EC 3.6.1.41
   H2O + AppppA → 2 ADP  (cytosol)

4. ATP:AMP phosphotransferase, EC 2.7.4.3
   ATP + AMP ⇌ 2 ADP  (cytosol)

5. ATP:carbamate phosphotransferase, EC 2.7.2.2
   ATP + CO2 + NH3 ⇌ ADP + H+ + Carbamoylphosphate  (cytosol)

6. AMP phosphoribohydrolase, EC 3.2.2.4
   H2O + AMP ⇌ ribose-5-phosphate + Adenine  (cytosol)

7. AMP:pyrophosphate phosphoribosyltransferase, EC 2.4.2.7, 2.4.2.8
   PRPP + Adenine → PPi + AMP  (cytosol)

8. Adenine aminohydrolase, EC 3.5.4.2
   H2O + H+ + Adenine → NH3 + HYXN  (cytosol)

9. IMP:pyrophosphate phosphoribosyltransferase, EC 2.4.2.8
   PRPP + HYXN → PPi + IMP  (cytosol)

10. Inosine 5'-monophosphate phosphohydrolase, EC 3.1.3.5, 3.1.3.5
   H2O + IMP → Phosphate + H+ + Inosine  (cytosol)

11. Inosine ribohydrolase, EC 3.2.2.1, 3.2.2.2, 3.2.2.8
   H2O + Inosine ⇌ D-Ribose + HYXN  (cytosol)

12. Adenosine ribohydrolase, EC 3.2.2.1, 3.2.2.7, 3.2.2.8
   H2O + Adenosine ⇌ D-Ribose + Adenine  (cytosol)

13. Guanosine ribohydrolase, EC 3.2.2.1, 3.2.2.8
   H2O + Guanosine ⇌ D-Ribose + Guanine  (cytosol)

14. Xanthosine ribohydrolase, EC 3.2.2.1, 3.2.2.8
   H2O + Xanthosine ⇌ D-Ribose + XAN  (cytosol)

15. Xanthine:NAD+ oxidoreductase, EC 1.17.1.4, 1.1.1.204
   H2O + NAD + HYXN ⇌ NADH + H+ + XAN  (cytosol)

16. xanthine:NAD+ oxidoreductase, EC 1.17.1.4, 1.1.1.204
   H2O + NAD + XAN → NADH + H+ + Urate  (cytosol)

17. XMP:pyrophosphate phosphoribosyltransferase, EC 2.4.2.22, 2.4.2.8
   PRPP + XAN → PPi + XMP  (cytosol)

18. IMP:NAD+ oxidoreductase, EC 1.1.1.205
   H2O + NAD + IMP ⇌ NADH + H+ + XMP  (cytosol)

19. Xanthosine-5'-phosphate:ammonia ligase (AMP-forming), EC 6.3.4.1, 6.3.5.2
   ATP + NH3 + XMP ⇌ PPi + AMP + H+ + GMP  (cytosol)

20. ATP:(d)GMP phosphotransferase, EC 2.7.4.8
   ATP + GMP ⇌ ADP + GDP  (cytosol)

21. Guanosine 5'-monophosphate phosphohydrolase, EC 3.1.3.5, 3.1.3.5
   H2O + GMP → Phosphate + H+ + Guanosine  (cytosol)

22. guanosine:orthophosphate ribosyltransferase, EC 2.4.2.1, 2.4.2.15
   Phosphate + H+ + Guanosine ⇌ Guanine + Ribose 1-phosphate  (cytosol)

23. GMP:pyrophosphate phosphoribosyltransferase, EC 2.4.2.7, 2.4.2.8, 2.4.2.22
   PRPP + Guanine → PPi + GMP  (cytosol)

24. Deoxyguanosine:orthophosphate ribosyltransferase, EC 2.4.2.1, 2.4.2.4
   Phosphate + H+ + Deoxyguanosine ⇌ Guanine + deoxyribose-1-phosphate  (cytosol)

25. Deoxyadenosine:orthophosphate ribosyltransferase, EC 2.4.2.1, 2.4.2.4
   Phosphate + H+ + Deoxyadenosine ⇌ Adenine + deoxyribose-1-phosphate  (cytosol)

26. Adenosine:orthophosphate ribosyltransferase, EC 2.4.2.1
   Phosphate + H+ + Adenosine ⇌ Adenine + Ribose 1-phosphate  (cytosol)

27. inosine:orthophosphate ribosyltransferase, EC 2.4.2.1, 2.4.2.15
   Phosphate + H+ + Inosine ⇌ HYXN + Ribose 1-phosphate  (cytosol)

28. Deoxyinosine:orthophosphate ribosyltransferase, EC 2.4.2.1, 2.4.2.4
   Phosphate + H+ + Deoxyinosine ⇌ HYXN + deoxyribose-1-phosphate  (cytosol)

29. Xanthosine:orthophosphate ribosyltransferase, EC 2.4.2.1
   Phosphate + H+ + Xanthosine ⇌ XAN + Ribose 1-phosphate  (cytosol)

30. Xanthosine-5'-phosphate:L-glutamine amido-ligase (AMP-forming), EC 6.3.5.2
   H2O + ATP + L-Glutamine + XMP → PPi + AMP + L-Glutamate + H+ + GMP  (cytosol)

31. Xanthosine 5'-phosphate phosphohydrolase, EC 3.1.3.5, 3.1.3.5
   H2O + XMP → Phosphate + H+ + Xanthosine  (cytosol)

32. IMP 1,2-hydrolase (decyclizing), EC 3.5.4.10
   H2O + IMP ⇌ FAICAR  (cytosol)

33. IMP:L-aspartate ligase (GDP-forming), EC 6.3.4.4
   GTP + L-Aspartate + IMP ⇌ Phosphate + GDP + 2 H+ + Adenylosuccinate  (cytosol)

34. N6-(1,2-Dicarboxyethyl)AMP AMP-lyase, EC 4.3.2.2
   Adenylosuccinate ⇌ AMP + Fumarate  (cytosol)

35. 1-(5'-Phosphoribosyl)-5-amino-4-(N-succinocarboxamide)-imidazole, EC 4.3.2.2
   SAICAR ⇌ Fumarate + AICAR  (cytosol)

36. 10-Formyltetrahydrofolate:5'-phosphoribosyl-5-amino-4-, EC 2.1.2.3
   10-Formyltetrahydrofolate + AICAR → Tetrahydrofolate + FAICAR  (cytosol)

37. Adenosine 5'-monophosphate phosphohydrolase, EC 3.1.3.5, 3.1.3.5
   H2O + AMP → Phosphate + H+ + Adenosine  (cytosol)

38. ATP:adenosine 5'-phosphotransferase, EC 2.7.1.20, 2.7.1.74
   ATP + Adenosine → ADP + AMP  (cytosol)

39. Adenosine aminohydrolase, EC 3.5.4.4
   H2O + H+ + Adenosine → NH3 + Inosine  (cytosol)

40. P1,P4-Bis(5'-adenosyl) tetraphosphate nucleotidohydrolase, EC 3.6.1.17
   H2O + AppppA → ATP + AMP  (cytosol)

41. Guanosine 5'-triphosphate pyrophosphohydrolase, EC 3.6.1.8, 3.6.1.19
   H2O + GTP → PPi + GMP  (cytosol)

42. ATP:GTP 3'-pyrophosphotransferase, EC 2.7.6.5
   ATP + GTP → AMP + Guanosine 5'-triphosphate,3'-diphosphate  (cytosol)

43. Guanosine 3'-diphosphate 5'-triphosphate 5'-phosphohydrolase, EC 3.6.1.11, 3.6.1.40
   H2O + Guanosine 5'-triphosphate,3'-diphosphate → Phosphate + H+ + Guanosine 3',5'-bis(diphosphate)  (cytosol)

44. Guanosine-3',5'-bis(diphosphate) 3'-pyrophosphohydrolase, EC 3.1.7.2
   H2O + Guanosine 3',5'-bis(diphosphate) → PPi + GDP  (cytosol)

45. GTP:pyruvate O2-phosphotransferase, EC 2.7.1.40
   GDP + Phosphoenolpyruvate → Pyruvate + GTP  (cytosol)

46. GTP pyrophosphate-lyase (cyclizing), EC 4.6.1.1, 4.6.1.2
   GTP → PPi + cGMP  (cytosol)

47. Inosine 5'-triphosphate pyrophosphohydrolase, EC 3.6.1.8, 3.6.1.19
   H2O + ITP → PPi + IMP  (cytosol)

48. ADPribose ribophosphohydrolase, EC 3.6.1.13
   H2O + ADPribose → AMP + ribose-5-phosphate  (cytosol)

49. 5-Phosphoribosylamine:pyrophosphate phosphoribosyltransferase, EC 2.4.2.14
   H2O + L-Glutamine + PRPP → PPi + L-Glutamate + 5-Phosphoribosylamine  (cytosol)

50. 5-Phospho-D-ribosylamine:glycine ligase (ADP-forming), EC 6.3.4.13
   ATP + Glycine + 5-Phosphoribosylamine → ADP + Phosphate + H+ + GAR  (cytosol)

51. 10-Formyltetrahydrofolate:5'-phosphoribosylglycinamide, EC 2.1.2.2
   10-Formyltetrahydrofolate + GAR → H+ + Tetrahydrofolate + N-Formyl-GAR  (cytosol)

52. 5'-Phosphoribosylformylglycinamide:L-glutamine amido-ligase, EC 6.3.5.3
   H2O + ATP + L-Glutamine + N-Formyl-GAR → ADP + Phosphate + L-Glutamate + H+ + 5'-Phosphoribosylformylglycinamidine  (cytosol)

53. 2-(Formamido)-N1-(5-phosphoribosyl)acetamidine cyclo-ligase, EC 6.3.3.1
   ATP + 5'-Phosphoribosylformylglycinamidine ⇌ ADP + Phosphate + H+ + AIR  (cytosol)

54. P1,P4-Bis(5'-nucleosyl)-tetraphosphate nucleotidohydrolase, EC 3.6.1.17
   H2O + GppppG → GTP + GMP  (cytosol)

55. Deoxyadenosine aminohydrolase, EC 3.5.4.4
   H2O + H+ + Deoxyadenosine → NH3 + Deoxyinosine  (cytosol)

56. P1,P4-Bis(5'-nucleosyl)-tetraphosphate nucleotidohydrolase, EC 3.6.1.17
   H2O + XppppX → XMP + XTP  (cytosol)

57. XTP pyrophosphohydrolase, EC 3.6.1.19
   H2O + XTP → PPi + XMP  (cytosol)

58. 2'-Deoxyinosine-5'-triphosphate pyrophosphohydrolase, EC 3.6.1.19
   H2O + dITP → PPi + dIMP  (cytosol)

59. 2',3'-Cyclic AMP 3'-nucleotidohydrolase, EC 3.1.4.16
   H2O + 2',3'-Cyclic AMP → 3'-AMP  (cytosol)

60. 3'-Adenosine monophosphate phosphohydrolase, EC 3.1.3.6
   H2O + 3'-AMP → Phosphate + H+ + Adenosine  (cytosol)

61. 1-(5'-Phosphoribosyl)-5-amino-4-imidazolecarboxamide:pyrophosphate, EC 2.4.2.7
   PRPP + 5-Amino-4-imidazolecarboxyamide → PPi + AICAR  (cytosol)

62. 1-(5-Phosphoribosyl)-5-amino-4-carboxyimidazole:L-aspartate ligase, EC 6.3.2.6
   ATP + L-Aspartate + 5'-Phosphoribosyl-4-carboxy-5-aminoimidazole → ADP + Phosphate + 2 H+ + SAICAR  (cytosol)

63. 2',3'-Cyclic GMP 3'-nucleotidohydrolase, EC 3.1.4.16
   H2O + 2',3'-Cyclic GMP → Gp  (cytosol)

64. Guanosine 3'-phosphate phosphohydrolase, EC 3.1.3.6
   H2O + Gp → Phosphate + H+ + Guanosine  (cytosol)

65. 5-carboxyamino-1-(5-phospho-D-ribosyl)imidazole carboxymutase, EC 5.4.99.18
   5'-Phosphoribosyl-4-carboxy-5-aminoimidazole → H+ + 5-phosphoribosyl-5-carboxyaminoimidazole  (cytosol)

66. Ribonucleotide reductase: GTP, EC 1.17.4.2
   GTP + trdrd → H2O + dGTP + trdox  (cytosol)

67. 2'-Deoxyguanosine 5'-triphosphate pyrophosphohydrolase, EC 3.6.1.19
   H2O + dGTP → PPi + dGMP  (cytosol)

68. 2'-Deoxyguanosine 5'-monophosphate phosphohydrolase, EC 3.1.3.5, 3.1.3.5
   H2O + dGMP → Phosphate + H+ + Deoxyguanosine  (cytosol)

69. dGTP triphosphohydrolase, EC 3.1.5.1
   H+ + Deoxyguanosine + Triphosphate → H2O + dGTP  (cytosol)

70. ATP:(d)GMP phosphotransferase, EC 2.7.4.12, 2.7.4.8
   ATP + dGMP ⇌ ADP + dGDP  (cytosol)

71. dATP:pyruvate O2-phosphotransferase, EC 2.7.1.40
   Phosphoenolpyruvate + dGDP → Pyruvate + dGTP  (cytosol)

Subsystem: Purine metabolism